Organism: Conservatibacter flavescens. Proteins placed by automatic annotation (unreviewed entries).

Sub-pathway: L-valine from pyruvate
Step 1 of 4: acetolactate synthase (EC 2.2.1.6). Genes: CVP05_05850 (A0A2M8S2Z2), CVP05_00745 (A0A2M8S5E4), CVP05_00750 (A0A2M8S5I0)
  2 pyruvate + H(+) = (2S)-2-acetolactate + CO2 [RHEA:25249]
Step 2 of 4: ketol-acid reductoisomerase (NADP(+)) (EC 1.1.1.86); ketol-acid reductoisomerase [NAD(P)(+)] (EC 1.1.1.383). Genes: ilvC (CVP05_05800, A0A2M8S2Y3)
  (2R)-2,3-dihydroxy-3-methylbutanoate + NADP(+) = (2S)-2-acetolactate + NADPH + H(+) [RHEA:22068]
  (2R,3R)-2,3-dihydroxy-3-methylpentanoate + NADP(+) = (S)-2-ethyl-2-hydroxy-3-oxobutanoate + NADPH + H(+) [RHEA:13493]
Step 3 of 4: dihydroxy-acid dehydratase (EC 4.2.1.9). Genes: ilvD (CVP05_05835, A0A2M8S345)
  (2R,3R)-2,3-dihydroxy-3-methylpentanoate = (S)-3-methyl-2-oxopentanoate + H2O [RHEA:27694]
  (2R)-2,3-dihydroxy-3-methylbutanoate = 3-methyl-2-oxobutanoate + H2O [RHEA:24809]
Step 4 of 4: branched-chain-amino-acid transaminase (EC 2.6.1.42). Genes: CVP05_03770 (A0A2M8S403)
  L-valine + 2-oxoglutarate = 3-methyl-2-oxobutanoate + L-glutamate [RHEA:24813]
  L-leucine + 2-oxoglutarate = 4-methyl-2-oxopentanoate + L-glutamate [RHEA:18321]
  L-isoleucine + 2-oxoglutarate = (S)-3-methyl-2-oxopentanoate + L-glutamate [RHEA:24801]

Pathway: L-valine biosynthesis (amino-acid biosynthesis) in Conservatibacter flavescens.
